Protein biosynthesis > ribosome biogenesis > rRNA biosynthesis
Marchantia polymorpha, MapMan bin assignment (PLAZA 5.0)

Identifier: 17.1.1
Parent bin: Protein biosynthesis > ribosome biogenesis
Child terms with annotated genes: Protein biosynthesis > ribosome biogenesis > rRNA biosynthesis > rRNA transcription (3); Protein biosynthesis > ribosome biogenesis > rRNA biosynthesis > post-transcriptional rRNA modification (13); Protein biosynthesis > ribosome biogenesis > rRNA biosynthesis > rRNA processing factor (APUM23) (1); Protein biosynthesis > ribosome biogenesis > rRNA biosynthesis > rRNA processing factor (IRP1) (1); Protein biosynthesis > ribosome biogenesis > rRNA biosynthesis > rRNA processing factor (RRP1) (1); Protein biosynthesis > ribosome biogenesis > rRNA biosynthesis > RNA helicase (ROK1) (1); Protein biosynthesis > ribosome biogenesis > rRNA biosynthesis > RNA endonuclease (FCF1) (1); Protein biosynthesis > ribosome biogenesis > rRNA biosynthesis > ITS1 rRNA removal (3); Protein biosynthesis > ribosome biogenesis > rRNA biosynthesis > ITS2 rRNA removal (3)

Protein biosynthesis > ribosome biogenesis > rRNA biosynthesis > rRNA transcription (3):
Mapoly0051s0007, Mapoly0074s0025, Mapoly0001s0474

Protein biosynthesis > ribosome biogenesis > rRNA biosynthesis > post-transcriptional rRNA modification (13):
- Mapoly0069s0034
- Mapoly0138s0004
- Mapoly0057s0065
- Mapoly0002s0007
- Mapoly0016s0053
- Mapoly0081s0079
- Mapoly0108s0039
- Mapoly0020s0093
- Mapoly0025s0136
- Mapoly0003s0247
- Mapoly0026s0084
- Mapoly0086s0024
- Mapoly0028s0114

Protein biosynthesis > ribosome biogenesis > rRNA biosynthesis > rRNA processing factor (APUM23) (1):
Mapoly0020s0016

Protein biosynthesis > ribosome biogenesis > rRNA biosynthesis > rRNA processing factor (IRP1) (1):
- Mapoly0007s0146

Protein biosynthesis > ribosome biogenesis > rRNA biosynthesis > rRNA processing factor (RRP1) (1):
- Mapoly0006s0254

Protein biosynthesis > ribosome biogenesis > rRNA biosynthesis > RNA helicase (ROK1) (1):
- Mapoly0076s0025

Protein biosynthesis > ribosome biogenesis > rRNA biosynthesis > RNA endonuclease (FCF1) (1):
- Mapoly0007s0029

Protein biosynthesis > ribosome biogenesis > rRNA biosynthesis > ITS1 rRNA removal (3):
Mapoly0033s0014 Mapoly0044s0007 Mapoly0052s0016

Protein biosynthesis > ribosome biogenesis > rRNA biosynthesis > ITS2 rRNA removal (3):
- Mapoly0002s0051
- Mapoly0099s0044
- Mapoly0027s0150
